# RNA processing > mRNA silencing > miRNA/siRNA methyltransferase (HEN1)

Organism: Lolium perenne
Source: MapMan bin assignment (PLAZA 5.0)

Genes assigned to this bin (1):
- V3.Lp_chr2_0G11634

Identifier: 16.9.3
Parent bin: RNA processing > mRNA silencing
